A KEGG organism pathway
Organism: Roseovarius indicus (Prokaryotes > Bacteria > Alphaproteobacteria > Roseovarius)
Derived from the reference map by orthology, which does not show that the pathway is active here.

Genes:
- RIdsm_01393: flagellar hook-basal body protein FliE [K02408]
- fliF (RIdsm_01403): Flagellar M-ring protein [K02409]
- fliG_1 (RIdsm_01407): Flagellar motor switch protein FliG [K02410]
- fliG_2 (RIdsm_02243): Flagellar motor switch protein FliG [K02410]
- RIdsm_01404: flagellar assembly protein H [K02411]
- fliI (RIdsm_01390): Flagellum-specific ATP synthase [K02412; EC 7.4.2.8]
- RIdsm_01402: flagellar basal body-associated protein FliL [K02415]
- fliM (RIdsm_01401): Flagellar motor switch protein FliM [K02416]
- RIdsm_03696: Flagellar motor switch protein [K02416]
- fliN (RIdsm_01405): Flagellar motor switch protein FliN [K02417]
- fliP (RIdsm_01406): Flagellar biosynthetic protein FliP precursor [K02419]
- fliQ (RIdsm_01394): Flagellar biosynthetic protein FliQ [K02420]
- RIdsm_01397: flagellar biosynthesis protein FliR [K02421]
- flhA_1 (RIdsm_01396): Flagellar biosynthesis protein FlhA [K02400]
- flhB (RIdsm_01398): Flagellar biosynthetic protein FlhB [K02401]
- RIdsm_01378: flagellar basal body P-ring biosynthesis protein FlgA [K02386]
- RIdsm_01391: flagellar basal body rod protein FlgB [K02387]
- flgC (RIdsm_01392): Putative proximal rod protein [K02388]
- flgD_2 (RIdsm_05290): Basal-body rod modification protein FlgD [K02389]
- flgD_1 (RIdsm_01375): Basal-body rod modification protein FlgD [K02389]
- flgE (RIdsm_01382): Flagellar hook protein FlgE [K02390]
- flgF (RIdsm_01380): Putative proximal rod protein [K02391]
- flgG (RIdsm_01379): Distal rod protein [K02392]
- flgH (RIdsm_01377): Basal body L-ring protein [K02393]
- flgI (RIdsm_01386): Basal body P-ring protein [K02394]
- RIdsm_05288: Rod binding protein [K02395]
- RIdsm_01387: chemotactic signal-response protein CheL [K02395]
- flgK (RIdsm_01383): Flagellar hook-associated protein 1 [K02396]
- RIdsm_01384: flagellar hook-associated protein FlgL [K02397]
- fliC (RIdsm_01389): Flagellin [K02406]
- motA (RIdsm_01367): Chemotaxis protein MotA [K02556]
- lafU (RIdsm_01369): Chemotaxis protein LafU [K02557]
- rpoD (RIdsm_02066): Sigma-70 [K03086]
- RIdsm_05289: Flagellar hook-length control protein FliK

The pathway described above: Flagellar assembly - Roseovarius indicus
KEGG pathway rid02040
Class: Cellular Processes > Cell motility
